Pyridoxine 5'-phosphate biosynthesis in Bifidobacterium callimiconis

Class: Cofactor biosynthesis. Proteins placed by automatic annotation (unreviewed entries).

Sub-pathway: pyridoxine 5'-phosphate from D-erythrose 4-phosphate
Step 3 of 5: phosphoserine transaminase (EC 2.6.1.52). Genes: serC (D2E23_0936, A0A430FE88)
  O-phospho-L-serine + 2-oxoglutarate = 3-phosphooxypyruvate + L-glutamate [RHEA:14329]
  4-(phosphooxy)-L-threonine + 2-oxoglutarate = (R)-3-hydroxy-2-oxo-4-phosphooxybutanoate + L-glutamate [RHEA:16573]
